A KEGG organism pathway
Organism: Delftia tsuruhatensis (Prokaryotes > Bacteria > Betaproteobacteria > Delftia)
The steps and any description are KEGG's general ones. This genome's genes are matched to them by orthology.

## Reactions
  Feruloyl-CoA => 4-Hydroxy-3-methoxyphenyl-beta-hydroxypropanoyl-CoA. Feruloyl-CoA + H2O <=> 4-Hydroxy-3-methoxyphenyl-beta-hydroxypropanoyl-CoA (R05772, EC 4.1.2.61). Catalysed by feruloyl-CoA hydratase/lyase: BI380_09895.
  4-Hydroxy-3-methoxyphenyl-beta-hydroxypropanoyl-CoA <=> 4-Hydroxy-3-methoxy-benzaldehyde + Acetyl-CoA (R05773, EC 4.1.2.61). Catalysed by feruloyl-CoA hydratase/lyase: BI380_09895.

Name of this pathway: Biosynthesis of various alkaloids - Delftia tsuruhatensis
KEGG pathway dts00996
Class: Metabolism > Biosynthesis of other secondary metabolites
